MapMan bin: RNA biosynthesis > organelle machinery > RNA polymerase activities > plastid-encoded RNA polymerase (PEP) complex > PEP assembly/activity regulation
Species: Zea mays
Database: MapMan bin assignment (MapMan store resource 537)
Identifier: 15.6.1.2.4
Parent bin: RNA biosynthesis > organelle machinery > RNA polymerase activities > plastid-encoded RNA polymerase (PEP) complex
Child terms with annotated genes: RNA biosynthesis > organelle machinery > RNA polymerase activities > plastid-encoded RNA polymerase (PEP) complex > PEP assembly/activity regulation > regulatory factor (PRIN2) (1); RNA biosynthesis > organelle machinery > RNA polymerase activities > plastid-encoded RNA polymerase (PEP) complex > PEP assembly/activity regulation > regulatory factor (DG1) (1); RNA biosynthesis > organelle machinery > RNA polymerase activities > plastid-encoded RNA polymerase (PEP) complex > PEP assembly/activity regulation > regulatory factor (NCP/RCB) (3)

RNA biosynthesis > organelle machinery > RNA polymerase activities > plastid-encoded RNA polymerase (PEP) complex > PEP assembly/activity regulation > regulatory factor (PRIN2) (1):
LOC100278908

RNA biosynthesis > organelle machinery > RNA polymerase activities > plastid-encoded RNA polymerase (PEP) complex > PEP assembly/activity regulation > regulatory factor (DG1) (1):
LOC101027256

RNA biosynthesis > organelle machinery > RNA polymerase activities > plastid-encoded RNA polymerase (PEP) complex > PEP assembly/activity regulation > regulatory factor (NCP/RCB) (3):
- LOC100272347l (uncharacterized LOC100272347)
- LOC100282874 (uncharacterized LOC100282874)
- Zm00001d010261
